Organism: Bos taurus

Ligands in cell-cell communication lists:
- APELA: listed by ConnectomeDB2025; inferred from the human pair; PMID 25639753, 26611206, 28137936
- APLN (Apelin): listed by ConnectomeDB2025; inferred from the human pair; PMID 10617103, 10777510, 11336787, 12603839, 12939143, 15341513, 9792798

Receptor: APLNR